Trehalose biosynthesis in Acrocarpospora corrugata

Class: Glycan biosynthesis. Proteins placed by automatic annotation (unreviewed entries).

Member: trehalose-phosphatase (EC 3.1.3.12). Genes: Acor_75720 (A0A5M3W9F6)
  alpha,alpha-trehalose 6-phosphate + H2O = alpha,alpha-trehalose + phosphate [RHEA:23420]
Other members. Genes: Acor_46230 (A0A5M3W0A2)
